Pathway: Nitrotoluene degradation - Polynucleobacter antarcticus
KEGG pathway pani00633
Organism: Polynucleobacter antarcticus (Prokaryotes > Bacteria > Betaproteobacteria > Polynucleobacter)
The steps and any description are KEGG's general ones. This genome's genes are matched to them by orthology.
Only part of this genome's gene assignments is listed here.
Class: Metabolism > Xenobiotics biodegradation and metabolism

## Reactions
* Trinitrotoluene => 4-Hydroxylamino-2,6-dinitrotoluene. Trinitrotoluene + 2 NADPH + 2 H+ <=> 4-Hydroxylamino-2,6-dinitrotoluene + 2 NADP+ + H2O (R08014, EC 1.-.-.-). Catalysed by N-ethylmaleimide reductase: DCO16_07130.
* Trinitrotoluene => 4-Hydroxylamino-2,6-dinitrotoluene. Trinitrotoluene + 2 NADH + 2 H+ <=> 4-Hydroxylamino-2,6-dinitrotoluene + 2 NAD+ + H2O (R08017, EC 1.-.-.-). Catalysed by N-ethylmaleimide reductase: DCO16_07130.
* Trinitrotoluene => 2-Hydroxylamino-4,6-dinitrotoluene. Trinitrotoluene + 2 NADH + 2 H+ <=> 2-Hydroxylamino-4,6-dinitrotoluene + 2 NAD+ + H2O (R08042, EC 1.-.-.-). Catalysed by N-ethylmaleimide reductase: DCO16_07130.
